Base excision repair - Allocoleopsis franciscana
KEGG pathway mic03410
Organism: Allocoleopsis franciscana (Prokaryotes > Bacteria > Cyanobacteriota > Allocoleopsis)
Genes are placed on KEGG's reference pathway by orthology. The organism may not use every step.
Class: Genetic Information Processing > Replication and repair

Genes:
- Mic7113_3715: endonuclease III [K10773; EC 3.2.2.-, 4.2.99.18]
- Mic7113_6255: A/G-specific DNA-adenine glycosylase [K03575; EC 3.2.2.31]
- Mic7113_5516: DNA-3-methyladenine glycosylase [K03652; EC 3.2.2.21]
- Mic7113_3878: formamidopyrimidine-DNA glycosylase Fpg [K10563; EC 3.2.2.23, 4.2.99.18]
- Mic7113_4085: uracil-DNA glycosylase, family 4 [K21929; EC 3.2.2.27]
- Mic7113_3889: uracil-DNA glycosylase [K21929; EC 3.2.2.27]
- Mic7113_3630: exodeoxyribonuclease III [K01142; EC 3.1.11.2]
- Mic7113_0344: single-stranded DNA-specific exonuclease [K07462; EC 3.1.-.-]
- Mic7113_0445: single-stranded-DNA-specific exonuclease RecJ [K07462; EC 3.1.-.-]
- Mic7113_1244: DNA ligase, NAD-dependent [K01972; EC 6.5.1.2]
